EMBL GEMs Sphaerochaeta pleomorpha str Grapes: Transport, Inner Membrane
Organism: Sphaerochaeta pleomorpha str Grapes
88 reactions and 60 genes.
The model file names no subsystems; reactions are grouped by the subsystem or pathway that their identifiers have in BiGG, VMH, KEGG or MetaCyc, so a group may be only a fragment of its pathway.

reaction | equation | compartment | EC | gene rule | PMID
(R)-Propane-1,2-diol facilitated transport (periplasm) | (R)-Propane-1,2-diol [periplasm] <-> (R)-Propane-1,2-diol [cytosol] | several | - | - | -
2-Acyl-sn-glycero-3-phosphoethanolamine (n-C12:0) transporter via facilitated diffusion (periplasm) | 2-Acyl-sn-glycero-3-phosphoethanolamine (n-C12:0) [periplasm] -> 2-Acyl-sn-glycero-3-phosphoethanolamine (n-C12:0) [cytosol] | several | - | - | -
2-Acyl-sn-glycero-3-phosphoethanolamine (n-C14:0) transporter via facilitated diffusion (periplasm) | 2-Acyl-sn-glycero-3-phosphoethanolamine (n-C14:0) [periplasm] -> 2-Acyl-sn-glycero-3-phosphoethanolamine (n-C14:0) [cytosol] | several | - | - | -
2-Acyl-sn-glycero-3-phosphoethanolamine (n-C14:1) transporter via facilitated diffusion (periplasm) | 2-Acyl-sn-glycero-3-phosphoethanolamine (n-C14:1) [periplasm] -> 2-Acyl-sn-glycero-3-phosphoethanolamine (n-C14:1) [cytosol] | several | - | - | -
2-Acyl-sn-glycero-3-phosphoethanolamine (n-C16:0) transporter via facilitated diffusion (periplasm) | 2-Acyl-sn-glycero-3-phosphoethanolamine (n-C16:0) [periplasm] -> 2-Acyl-sn-glycero-3-phosphoethanolamine (n-C16:0) [cytosol] | several | - | - | -
2-Acyl-sn-glycero-3-phosphoethanolamine (n-C16:1) transporter via facilitated diffusion (periplasm) | 2-Acyl-sn-glycero-3-phosphoethanolamine (n-C16:1) [periplasm] -> 2-Acyl-sn-glycero-3-phosphoethanolamine (n-C16:1) [cytosol] | several | - | - | -
2-Acyl-sn-glycero-3-phosphoethanolamine (n-C18:0) transporter via facilitated diffusion (periplasm) | 2-Acyl-sn-glycero-3-phosphoethanolamine (n-C18:0) [periplasm] -> 2-Acyl-sn-glycero-3-phosphoethanolamine (n-C18:0) [cytosol] | several | - | - | -
2-Acyl-sn-glycero-3-phosphoethanolamine (n-C18:1) transporter via facilitated diffusion (periplasm) | 2-Acyl-sn-glycero-3-phosphoethanolamine (n-C18:1) [periplasm] -> 2-Acyl-sn-glycero-3-phosphoethanolamine (n-C18:1) [cytosol] | several | - | - | -
2-Acyl-sn-glycero-3-phosphoglycerol (n-C12:0) transporter via facilitated diffusion (periplasm) | 2-Acyl-sn-glycero-3-phosphoglycerol (n-C12:0) [periplasm] -> 2-Acyl-sn-glycero-3-phosphoglycerol (n-C12:0) [cytosol] | several | - | - | -
2-Acyl-sn-glycero-3-phosphoglycerol (n-C14:0) transporter via facilitated diffusion (periplasm) | 2-Acyl-sn-glycero-3-phosphoglycerol (n-C14:0) [periplasm] -> 2-Acyl-sn-glycero-3-phosphoglycerol (n-C14:0) [cytosol] | several | - | - | -
2-Acyl-sn-glycero-3-phosphoglycerol (n-C14:1) transporter via facilitated diffusion (periplasm) | 2-Acyl-sn-glycero-3-phosphoglycerol (n-C14:1) [periplasm] -> 2-Acyl-sn-glycero-3-phosphoglycerol (n-C14:1) [cytosol] | several | - | - | -
2-Acyl-sn-glycero-3-phosphoglycerol (n-C16:0) transporter via facilitated diffusion (periplasm) | 2-Acyl-sn-glycero-3-phosphoglycerol (n-C16:0) [periplasm] -> 2-Acyl-sn-glycero-3-phosphoglycerol (n-C16:0) [cytosol] | several | - | - | -
2-Acyl-sn-glycero-3-phosphoglycerol (n-C16:1) transporter via facilitated diffusion (periplasm) | 2-Acyl-sn-glycero-3-phosphoglycerol (n-C16:1) [periplasm] -> 2-Acyl-sn-glycero-3-phosphoglycerol (n-C16:1) [cytosol] | several | - | - | -
2-Acyl-sn-glycero-3-phosphoglycerol (n-C18:0) transporter via facilitated diffusion (periplasm) | 2-Acyl-sn-glycero-3-phosphoglycerol (n-C18:0) [periplasm] -> 2-Acyl-sn-glycero-3-phosphoglycerol (n-C18:0) [cytosol] | several | - | - | -
2-Acyl-sn-glycero-3-phosphoglycerol (n-C18:1) transporter via facilitated diffusion (periplasm) | 2-Acyl-sn-glycero-3-phosphoglycerol (n-C18:1) [periplasm] -> 2-Acyl-sn-glycero-3-phosphoglycerol (n-C18:1) [cytosol] | several | - | - | -
4 hydroxyphenylacetate transport in via proton symport periplasm | H+ [periplasm] + 4-Hydroxyphenylacetate [periplasm] -> H+ [cytosol] + 4-Hydroxyphenylacetate [cytosol] | several | - | WP_014270125.1 | -
5-Dehydro-D-gluconate transport via proton symport, reversible (periplasm) | 5-Dehydro-D-gluconate [periplasm] + H+ [periplasm] <-> 5-Dehydro-D-gluconate [cytosol] + H+ [cytosol] | several | - | - | -
Adenine transport via proton symport (reversible) (periplasm) | Adenine [periplasm] + H+ [periplasm] <-> Adenine [cytosol] + H+ [cytosol] | several | - | WP_014271765.1 | -
D-alanyl-D-alanine (DalaDala) transport via ABC system (periplasm) | ATP [cytosol] + H2O [cytosol] + D-Alanyl-D-alanine [periplasm] -> ADP [cytosol] + D-Alanyl-D-alanine [cytosol] + H+ [cytosol] + Phosphate [cytosol] | several | - | WP_014269147.1 and WP_014271699.1 and WP_014271701.1 and WP_014271702.1 and WP_014271703.1 | -
Arsenite transporter via sodium antiport (periplasm) | Arsenite [cytosol] + Sodium [periplasm] -> Sodium [cytosol] + Arsenite [periplasm] | several | - | WP_014269504.1 | -
L-aspartate transport via ABC system (periplasm) | ATP [cytosol] + H2O [cytosol] + L-Aspartate [periplasm] -> ADP [cytosol] + L-Aspartate [cytosol] + H+ [cytosol] + Phosphate [cytosol] | several | 3.6.3.21 | WP_014270510.1 and WP_014270511.1 and WP_014270512.1 and WP_014270513.1 | -
L-aspartate transport in via proton symport (periplasm) | L-Aspartate [periplasm] + H+ [periplasm] -> L-Aspartate [cytosol] + H+ [cytosol] | several | - | WP_014269792.1 | -
L-Cysteinylglycine (Cys-Gly) transport via ABC system (periplasm) | ATP [cytosol] + H2O [cytosol] + Cys-Gly [periplasm] -> ADP [cytosol] + Cys-Gly [cytosol] + H+ [cytosol] + Phosphate [cytosol] | several | - | WP_014269147.1 and WP_014271699.1 and WP_014271701.1 and WP_014271702.1 and WP_014271703.1 | -
Chitobiose transport via PEP:Pyr PTS (periplasm) | Phosphoenolpyruvate [cytosol] + N,N'-diacetylchitobiose [periplasm] -> Diacetylchitobiose-6-phosphate [cytosol] + Pyruvate [cytosol] | several | - | WP_014270782.1 | -
CO2 transporter via diffusion (periplasm) | CO2 [periplasm] <-> CO2 [cytosol] | several | - | none (spontaneous) | -
D-alanine transport in via proton symport (periplasm) | D-Alanine [periplasm] + H+ [periplasm] -> D-Alanine [cytosol] + H+ [cytosol] | several | - | - | -
D-arabinose transport via proton antiport (periplasm) | H+ [periplasm] + D Arabinose [cytosol] -> H+ [cytosol] + D Arabinose [periplasm] | several | - | WP_014271241.1 | -
2-dehydro-3-deoxy-D-gluconate transport via proton symport, reversible (periplasm) | 2-Dehydro-3-deoxy-D-gluconate [periplasm] + H+ [periplasm] <-> 2-Dehydro-3-deoxy-D-gluconate [cytosol] + H+ [cytosol] | several | - | WP_014271684.1 | -
1-deoxy-d-xyluose transport | H+ [periplasm] + 1-deoxy-D-xylulose [periplasm] -> 1-deoxy-D-xylulose [cytosol] + H+ [cytosol] | several | - | - | -
Sn-glycerol-3-phosphocholine transport via ABC system (periplasm) | ATP [cytosol] + H2O [cytosol] + Sn-Glycero-3-phosphocholine [periplasm] -> ADP [cytosol] + Sn-Glycero-3-phosphocholine [cytosol] + H+ [cytosol] + Phosphate [cytosol] | several | - | (WP_014269186.1 and WP_014270140.1 and WP_014270141.1 and WP_014271833.1) or (WP_014269636.1 and WP_014269833.1 and WP_014270140.1 and WP_014270141.1) | -
Sn-glycerol-3-phosphoethanolamine transport via ABC system (periplasm) | ATP [cytosol] + H2O [cytosol] + Sn-Glycero-3-phosphoethanolamine [periplasm] -> ADP [cytosol] + Sn-Glycero-3-phosphoethanolamine [cytosol] + H+ [cytosol] + Phosphate [cytosol] | several | - | (WP_014269186.1 and WP_014270140.1 and WP_014270141.1 and WP_014271833.1) or (WP_014269636.1 and WP_014269833.1 and WP_014270140.1 and WP_014270141.1) | -
Sn-glycerol-3-phosphoserine transport via ABC system (periplasm) | ATP [cytosol] + H2O [cytosol] + Glycerophosphoserine [periplasm] -> ADP [cytosol] + Glycerophosphoserine [cytosol] + H+ [cytosol] + Phosphate [cytosol] | several | - | (WP_014269186.1 and WP_014270140.1 and WP_014270141.1 and WP_014271833.1) or (WP_014269636.1 and WP_014269833.1 and WP_014270140.1 and WP_014270141.1) | -
D-galactose transport via ABC system (periplasm) | ATP [cytosol] + H2O [cytosol] + D-Galactose [periplasm] -> ADP [cytosol] + D-Galactose [cytosol] + H+ [cytosol] + Phosphate [cytosol] | several | 3.6.3.17 | (WP_014270490.1 and WP_014270491.1 and WP_014271196.1) or (WP_014271382.1 and WP_014271387.1 and WP_041384736.1) or (WP_014271382.1 and WP_014271383.1 and WP_014271384.1 and WP_014271387.1) | -
D-glucose transport via ABC system (periplasm) | ATP [cytosol] + H2O [cytosol] + D-Glucose [periplasm] -> ADP [cytosol] + D-Glucose [cytosol] + H+ [cytosol] + Phosphate [cytosol] | several | 3.6.3.17 | (WP_014270490.1 and WP_014270491.1 and WP_014271196.1) or (WP_014269186.1 and WP_014270402.1 and WP_014270403.1 and WP_014270404.1) | -
D-gluconate transport via proton symport, reversible (periplasm) | D-Gluconate [periplasm] + H+ [periplasm] <-> D-Gluconate [cytosol] + H+ [cytosol] | several | - | WP_014270655.1 | -
L-glutamate transport via ABC system (periplasm) | ATP [cytosol] + H2O [cytosol] + L-Glutamate [periplasm] -> ADP [cytosol] + L-Glutamate [cytosol] + H+ [cytosol] + Phosphate [cytosol] | several | 3.6.3.21 | WP_014270510.1 and WP_014270511.1 and WP_014270512.1 and WP_014270513.1 | -
L-glutamate transport via proton symport, reversible (periplasm) | L-Glutamate [periplasm] + H+ [periplasm] <-> L-Glutamate [cytosol] + H+ [cytosol] | several | - | WP_014269792.1 | -
Sn-Glycerol 2-phosphate transport via ABC system (periplasm) | ATP [cytosol] + H2O [cytosol] + Glycerol 2-phosphate [periplasm] -> ADP [cytosol] + Glycerol 2-phosphate [cytosol] + H+ [cytosol] + Phosphate [cytosol] | several | - | WP_014269186.1 and WP_014270140.1 and WP_014270141.1 and WP_014271833.1 | -
Sn-Glycerol 3-phosphate transport via ABC system (periplasm) | ATP [cytosol] + H2O [cytosol] + Glycerol 3-phosphate [periplasm] -> ADP [cytosol] + Glycerol 3-phosphate [cytosol] + H+ [cytosol] + Phosphate [cytosol] | several | 3.6.3.20 | (WP_014269186.1 and WP_014270140.1 and WP_014270141.1 and WP_014271833.1) or (WP_014269636.1 and WP_014269833.1 and WP_014270140.1 and WP_014270141.1) | -
Guanine transport in via proton symport (periplasm) | Guanine [periplasm] + H+ [periplasm] -> Guanine [cytosol] + H+ [cytosol] | several | - | WP_014271765.1 | -
H2O transport via diffusion (periplasm) | H2O [periplasm] <-> H2O [cytosol] | several | - | none (spontaneous) | -
Hexanoate transport via proton symport, reversible (periplasm) | H+ [periplasm] + Hexanoate (n-C6:0) [periplasm] <-> H+ [cytosol] + Hexanoate (n-C6:0) [cytosol] | several | - | - | -
L-histidine transport via ABC system (periplasm) | ATP [cytosol] + H2O [cytosol] + L-Histidine [periplasm] -> ADP [cytosol] + H+ [cytosol] + L-Histidine [cytosol] + Phosphate [cytosol] | several | 3.6.3.21 | (WP_014268869.1 and WP_014269728.1) or (WP_014270510.1 and WP_014270511.1 and WP_014270512.1 and WP_014270513.1) | -
Hypoxanthine transport in via proton symport (periplasm) | H+ [periplasm] + Hypoxanthine [periplasm] -> H+ [cytosol] + Hypoxanthine [cytosol] | several | - | WP_014271765.1 | -
L-isoleucine transport via ABC system (periplasm) | ATP [cytosol] + H2O [cytosol] + L-Isoleucine [periplasm] -> ADP [cytosol] + H+ [cytosol] + L-Isoleucine [cytosol] + Phosphate [cytosol] | several | - | (WP_014270510.1 and WP_014270511.1 and WP_014270512.1 and WP_014270513.1) or (WP_014270371.1 and WP_014271317.1 and WP_014271318.1 and WP_014271319.1 and WP_041385082.1) or (WP_014270373.1 and WP_014271317.1 and WP_014271319.1 and WP_014271320.1 and WP_014271321.1) | -
Indole transport via proton symport, irreversible (periplasm) | H+ [cytosol] + Indole [cytosol] -> H+ [periplasm] + Indole [periplasm] | several | - | WP_014269487.1 | -
KDO(2)-lipid IV A transport via ABC system (periplasm) | ATP [cytosol] + H2O [cytosol] + KDO(2)-lipid IV(A) [cytosol] -> ADP [cytosol] + H+ [cytosol] + Phosphate [cytosol] + KDO(2)-lipid IV(A) [periplasm] | several | - | WP_014270071.1 or WP_041384475.1 | -
L-leucine transport via ABC system (periplasm) | ATP [cytosol] + H2O [cytosol] + L-Leucine [periplasm] -> ADP [cytosol] + H+ [cytosol] + L-Leucine [cytosol] + Phosphate [cytosol] | several | - | (WP_014270373.1 and WP_014271319.1 and WP_014271320.1 and WP_014271321.1) or (WP_014270510.1 and WP_014270511.1 and WP_014270512.1 and WP_014270513.1) or (WP_014270371.1 and WP_014271317.1 and WP_014271318.1 and WP_014271319.1 and WP_041385082.1) or (WP_014270373.1 and WP_014271317.1 and WP_014271319.1 and WP_014271320.1 and WP_014271321.1) | -
Lipoate transport via proton symport (periplasm) | H+ [periplasm] + Lipoate [periplasm] -> H+ [cytosol] + Lipoate [cytosol] | several | - | - | -
L-Lyxose transport via proton symport (periplasm) | H+ [periplasm] + L-Lyxose [periplasm] -> H+ [cytosol] + L-Lyxose [cytosol] | several | - | - | -
Phosphatidate transport via ABC system (n-C14:1, periplasm) | ATP [cytosol] + H2O [cytosol] + 1,2-ditetradec-7-enoyl-sn-glycerol 3-phosphate [cytosol] -> ADP [cytosol] + H+ [cytosol] + Phosphate [cytosol] + 1,2-ditetradec-7-enoyl-sn-glycerol 3-phosphate [periplasm] | several | - | WP_014270071.1 or WP_041384475.1 | -
Phosphatidate transport via ABC system (n-C18:0, periplasm) | ATP [cytosol] + H2O [cytosol] + 1,2-dioctadecanoyl-sn-glycerol 3-phosphate [cytosol] -> ADP [cytosol] + H+ [cytosol] + Phosphate [cytosol] + 1,2-dioctadecanoyl-sn-glycerol 3-phosphate [periplasm] | several | - | WP_014270071.1 or WP_041384475.1 | -
Phosphatidylethanolamine transport via ABC system (n-C12:0, periplasm) | ATP [cytosol] + H2O [cytosol] + Phosphatidylethanolamine (didodecanoyl, n-C12:0) [cytosol] -> ADP [cytosol] + H+ [cytosol] + Phosphate [cytosol] + Phosphatidylethanolamine (didodecanoyl, n-C12:0) [periplasm] | several | - | WP_014270071.1 or WP_041384475.1 | -
Phosphatidylethanolamine transport via ABC system (n-C14:0, periplasm) | ATP [cytosol] + H2O [cytosol] + Phosphatidylethanolamine (ditetradecanoyl, n-C14:0) [cytosol] -> ADP [cytosol] + H+ [cytosol] + Phosphate [cytosol] + Phosphatidylethanolamine (ditetradecanoyl, n-C14:0) [periplasm] | several | - | WP_014270071.1 or WP_041384475.1 | -
Phosphatidylethanolamine transport via ABC system (n-C14:1, periplasm) | ATP [cytosol] + H2O [cytosol] + Phosphatidylethanolamine (ditetradec-7-enoyl, n-C14:1) [cytosol] -> ADP [cytosol] + H+ [cytosol] + Phosphate [cytosol] + Phosphatidylethanolamine (ditetradec-7-enoyl, n-C14:1) [periplasm] | several | - | WP_014270071.1 or WP_041384475.1 | -
Phosphatidylethanolamine transport via ABC system (n-C16:0, periplasm) | ATP [cytosol] + H2O [cytosol] + Phosphatidylethanolamine (dihexadecanoyl, n-C16:0) [cytosol] -> ADP [cytosol] + H+ [cytosol] + Phosphate [cytosol] + Phosphatidylethanolamine (dihexadecanoyl, n-C16:0) [periplasm] | several | - | WP_014270071.1 or WP_041384475.1 | -
Phosphatidylethanolamine transport via ABC system (n-C16:1, periplasm) | ATP [cytosol] + H2O [cytosol] + Phosphatidylethanolamine (dihexadec-9enoyl, n-C16:1) [cytosol] -> ADP [cytosol] + H+ [cytosol] + Phosphate [cytosol] + Phosphatidylethanolamine (dihexadec-9enoyl, n-C16:1) [periplasm] | several | - | WP_014270071.1 or WP_041384475.1 | -
Phosphatidylethanolamine transport via ABC system (n-C18:0, periplasm) | ATP [cytosol] + H2O [cytosol] + Phosphatidylethanolamine (dioctadecanoyl, n-C18:0) [cytosol] -> ADP [cytosol] + H+ [cytosol] + Phosphate [cytosol] + Phosphatidylethanolamine (dioctadecanoyl, n-C18:0) [periplasm] | several | - | WP_014270071.1 or WP_041384475.1 | -
Phosphatidylethanolamine transport via ABC system (n-C18:1, periplasm) | ATP [cytosol] + H2O [cytosol] + Phosphatidylethanolamine (dioctadec-11-enoyl, n-C18:1) [cytosol] -> ADP [cytosol] + H+ [cytosol] + Phosphate [cytosol] + Phosphatidylethanolamine (dioctadec-11-enoyl, n-C18:1) [periplasm] | several | - | WP_014270071.1 or WP_041384475.1 | -
Phosphatidylglycerol transport via ABC system (n-C12:0, periplasm) | ATP [cytosol] + H2O [cytosol] + Phosphatidylglycerol (didodecanoyl, n-C12:0) [cytosol] -> ADP [cytosol] + H+ [cytosol] + Phosphate [cytosol] + Phosphatidylglycerol (didodecanoyl, n-C12:0) [periplasm] | several | - | WP_014270071.1 or WP_041384475.1 | -
Phosphatidylglycerol transport via ABC system (n-C14:0, periplasm) | ATP [cytosol] + H2O [cytosol] + Phosphatidylglycerol (ditetradecanoyl, n-C14:0) [cytosol] -> ADP [cytosol] + H+ [cytosol] + Phosphate [cytosol] + Phosphatidylglycerol (ditetradecanoyl, n-C14:0) [periplasm] | several | - | WP_014270071.1 or WP_041384475.1 | -
Phosphatidylglycerol transport via ABC system (n-C14:1, periplasm) | ATP [cytosol] + H2O [cytosol] + Phosphatidylglycerol (ditetradec-7-enoyl, n-C14:1) [cytosol] -> ADP [cytosol] + H+ [cytosol] + Phosphate [cytosol] + Phosphatidylglycerol (ditetradec-7-enoyl, n-C14:1) [periplasm] | several | - | WP_014270071.1 or WP_041384475.1 | -
Phosphatidylglycerol transport via ABC system (n-C16:0, periplasm) | ATP [cytosol] + H2O [cytosol] + Phosphatidylglycerol (dihexadecanoyl, n-C16:0) [cytosol] -> ADP [cytosol] + H+ [cytosol] + Phosphate [cytosol] + Phosphatidylglycerol (dihexadecanoyl, n-C16:0) [periplasm] | several | - | WP_014270071.1 or WP_041384475.1 | -
Phosphatidylglycerol transport via ABC system (n-C16:1, periplasm) | ATP [cytosol] + H2O [cytosol] + Phosphatidylglycerol (dihexadec-9-enoyl, n-C16:1) [cytosol] -> ADP [cytosol] + H+ [cytosol] + Phosphate [cytosol] + Phosphatidylglycerol (dihexadec-9-enoyl, n-C16:1) [periplasm] | several | - | WP_014270071.1 or WP_041384475.1 | -
Phosphatidylglycerol transport via ABC system (n-C18:0, periplasm) | ATP [cytosol] + H2O [cytosol] + Phosphatidylglycerol (dioctadecanoyl, n-C18:0) [cytosol] -> ADP [cytosol] + H+ [cytosol] + Phosphate [cytosol] + Phosphatidylglycerol (dioctadecanoyl, n-C18:0) [periplasm] | several | - | WP_014270071.1 or WP_041384475.1 | -
Phosphatidylglycerol transport via ABC system (n-C18:1, periplasm) | ATP [cytosol] + H2O [cytosol] + Phosphatidylglycerol (dioctadec-11-enoyl, n-C18:1) [cytosol] -> ADP [cytosol] + H+ [cytosol] + Phosphate [cytosol] + Phosphatidylglycerol (dioctadec-11-enoyl, n-C18:1) [periplasm] | several | - | WP_014270071.1 or WP_041384475.1 | -
Phosphatidylglycerophosphate transport via ABC system (n-C16:0, periplasm) | ATP [cytosol] + H2O [cytosol] + Phosphatidylglycerophosphate (dihexadecanoyl, n-C16:0) [cytosol] -> ADP [cytosol] + H+ [cytosol] + Phosphate [cytosol] + Phosphatidylglycerophosphate (dihexadecanoyl, n-C16:0) [periplasm] | several | - | WP_014270071.1 or WP_041384475.1 | -
Na+/Propionate symporter (periplasm) | Sodium [periplasm] + Propionate (n-C3:0) [periplasm] -> Sodium [cytosol] + Propionate (n-C3:0) [cytosol] | several | - | WP_014271866.1 | -
L-proline transport via ABC system (periplasm) | ATP [cytosol] + H2O [cytosol] + L-Proline [periplasm] -> ADP [cytosol] + H+ [cytosol] + Phosphate [cytosol] + L-Proline [cytosol] | several | - | WP_014270510.1 and WP_014270511.1 and WP_014270512.1 and WP_014270513.1 | -
L-proline reversible transport via proton symport (periplasm) | H+ [periplasm] + L-Proline [periplasm] <-> H+ [cytosol] + L-Proline [cytosol] | several | - | - | -
L-Prolinylglycine (Pro-Gly) transport via ABC system (periplasm) | ATP [cytosol] + H2O [cytosol] + L-Prolinylglycine [periplasm] -> ADP [cytosol] + H+ [cytosol] + Phosphate [cytosol] + L-Prolinylglycine [cytosol] | several | - | WP_014269147.1 and WP_014271699.1 and WP_014271701.1 and WP_014271702.1 and WP_014271703.1 | -
Na+/Proline-L symporter (periplasm) | Sodium [periplasm] + L-Proline [periplasm] -> Sodium [cytosol] + L-Proline [cytosol] | several | - | WP_014271866.1 | -
Putrescine transport via ABC system (periplasm) | ATP [cytosol] + H2O [cytosol] + Putrescine [periplasm] -> ADP [cytosol] + H+ [cytosol] + Phosphate [cytosol] + Putrescine [cytosol] | several | 3.6.3.31 | WP_014270594.1 | -
D-ribose transport via ABC system (periplasm) | ATP [cytosol] + H2O [cytosol] + D-Ribose [periplasm] -> ADP [cytosol] + H+ [cytosol] + Phosphate [cytosol] + D-Ribose [cytosol] | several | 3.6.3.17 | WP_014271038.1 or (WP_014269684.1 and WP_014271183.1 and WP_014271185.1) or (WP_014269684.1 and WP_014271183.1 and WP_014271621.1) or (WP_014271382.1 and WP_014271383.1 and WP_014271387.1) or (WP_014271382.1 and WP_014271387.1 and WP_041384736.1) or (WP_014271382.1 and WP_014271383.1 and WP_014271384.1 and WP_014271387.1) | -
Salmochelin S4 transport via ABC system periplasm | ATP [cytosol] + H2O [cytosol] + Salmochelin-S4 [cytosol] -> ADP [cytosol] + H+ [cytosol] + Phosphate [cytosol] + Salmochelin-S4 [periplasm] | several | - | WP_014269654.1 | -
L-threonine transport via ABC system (periplasm) | ATP [cytosol] + H2O [cytosol] + L-Threonine [periplasm] -> ADP [cytosol] + H+ [cytosol] + Phosphate [cytosol] + L-Threonine [cytosol] | several | - | (WP_014270371.1 and WP_014271317.1 and WP_014271318.1 and WP_014271319.1 and WP_041385082.1) or (WP_014270373.1 and WP_014271317.1 and WP_014271319.1 and WP_014271320.1 and WP_014271321.1) | -
L-valine transport via ABC system (periplasm) | ATP [cytosol] + H2O [cytosol] + L-Valine [periplasm] -> ADP [cytosol] + H+ [cytosol] + Phosphate [cytosol] + L-Valine [cytosol] | several | - | (WP_014270510.1 and WP_014270511.1 and WP_014270512.1 and WP_014270513.1) or (WP_014270371.1 and WP_014271317.1 and WP_014271318.1 and WP_014271319.1 and WP_041385082.1) or (WP_014270373.1 and WP_014271317.1 and WP_014271319.1 and WP_014271320.1 and WP_014271321.1) | -
Xanthine transport in via proton symport (periplasm) | H+ [periplasm] + Xanthine [periplasm] -> H+ [cytosol] + Xanthine [cytosol] | several | - | WP_014270843.1 | -
L-arginine transport via ABC system (periplasm) | ATP [cytosol] + H2O [cytosol] + L-Arginine [periplasm] -> ADP [cytosol] + L-Arginine [cytosol] + H+ [cytosol] + Phosphate [cytosol] | several | 3.6.3.21 | (WP_014268869.1 and WP_014269728.1) or (WP_014270510.1 and WP_014270511.1 and WP_014270512.1 and WP_014270513.1) | -
L-arginine transport out via proton antiport (cytoplasm to periplasm) | L-Arginine [cytosol] + H+ [periplasm] -> H+ [cytosol] + L-Arginine [periplasm] | several | - | WP_014271496.1 | -
Arsenate reversible transport via symport (periplasm) | H+ [periplasm] + Arsenate [periplasm] <-> Arsenate [cytosol] + H+ [cytosol] | several | - | - | -
Arsenate transporter via sodium antiport (periplasm) | Arsenate [cytosol] + Sodium [periplasm] -> Sodium [cytosol] + Arsenate [periplasm] | several | - | WP_014269504.1 | -
L-cysteine uptake via ABC system (periplasm) | ATP [cytosol] + H2O [cytosol] + L-Cysteine [periplasm] -> ADP [cytosol] + L-Cysteine [cytosol] + H+ [cytosol] + Phosphate [cytosol] | several | 3.6.3.21 | WP_014268868.1 and WP_014268869.1 and WP_014269728.1 | -
L-cysteine export via facilitated transport | L-Cysteine [cytosol] -> L-Cysteine [periplasm] | several | - | - | -
L-lysine transport via ABC system (periplasm) | ATP [cytosol] + H2O [cytosol] + L-Lysine [periplasm] -> ADP [cytosol] + H+ [cytosol] + L-Lysine [cytosol] + Phosphate [cytosol] | several | 3.6.3.21 | WP_014268869.1 and WP_014269728.1 | -
L-lysine transport out via proton antiport (cytoplasm to periplasm) | L-Lysine [cytosol] + H+ [periplasm] -> H+ [cytosol] + L-Lysine [periplasm] | several | - | WP_014271496.1 | -
Melibiose transport in via symport (periplasm) | H+ [periplasm] + Melibiose [periplasm] -> H+ [cytosol] + Melibiose [cytosol] | several | - | WP_014269278.1 or WP_014269676.1 | -
Melibiose transport in via antiport (periplasm) | Melibiose [cytosol] + H+ [periplasm] -> H+ [cytosol] + Melibiose [periplasm] | several | - | - | -

Genes: WP_014270125.1, WP_014271765.1, WP_014269147.1, WP_014271699.1, WP_014271701.1, WP_014271702.1, WP_014271703.1, WP_014268869.1, WP_014269728.1, WP_014270510.1, WP_014270511.1, WP_014270512.1, WP_014270513.1, WP_014271496.1, WP_014269504.1, WP_014269792.1, WP_014270782.1, WP_014268868.1, WP_014271241.1, WP_014271684.1, WP_014269186.1, WP_014270140.1, WP_014270141.1, WP_014271833.1, WP_014269636.1, WP_014269833.1, WP_014270490.1, WP_014270491.1, WP_014271196.1, WP_014271382.1, WP_014271387.1, WP_041384736.1, WP_014271383.1, WP_014271384.1, WP_014270402.1, WP_014270403.1, WP_014270404.1, WP_014270655.1, WP_014270371.1, WP_014271317.1, WP_014271318.1, WP_014271319.1, WP_041385082.1, WP_014270373.1, WP_014271320.1, WP_014271321.1, WP_014269487.1, WP_014270071.1, WP_041384475.1, WP_014269278.1, WP_014269676.1, WP_014271866.1, WP_014270594.1, WP_014271038.1, WP_014269684.1, WP_014271183.1, WP_014271185.1, WP_014271621.1, WP_014269654.1, WP_014270843.1